EMBL GEMs Sporocytophaga myxococcoides DSM 11118: Mannan Metabolism
Organism: Sporocytophaga myxococcoides DSM 11118
9 reactions and 3 genes.
The model file names no subsystems; reactions are grouped by the subsystem or pathway that their identifiers have in BiGG, VMH, KEGG or MetaCyc, so a group may be only a fragment of its pathway.

reaction | equation | compartment | EC | gene rule | PMID
GALMAN600a_e: Hydrolysis of galactomannan (extracellular) | 149 H2O + Galactomannan (n=600 repeat units mannose, alpha-1,4 man) → 150 Galactomannan(n=4 repeat units mannose, alpha-1,4 man) | extracellular space | - | WP_028979523.1 | -
GALMAN600b_e: Hydrolysis of galactomannan (extracellular) | 99 H2O + Galactomannan (n=600 repeat units mannose, alpha-1,4 man) → 100 Galactomannan(n=6 repeat units mannose, alpha-1,4 man) | extracellular space | - | WP_028979523.1 | -
GALMAN600c_e: Hydrolysis of galactomannan (extracellular) | 124 H2O + Galactomannan (n=600 repeat units mannose, alpha-1,4 man) → 75 Galactomannan(n=4 repeat units mannose, alpha-1,4 man) + 50 Galactomannan(n=6 repeat units mannose, alpha-1,4 man) | extracellular space | - | WP_028979523.1 | -
GLCMAN600a_e: Hydrolysis of glucomannan (extracellular) | 149 H2O + Glucomannan (n=600 repeat units, glc beta-1,4 man) → 150 Glucomannan (n=4 repeat units, glc beta-1,4 man) | extracellular space | - | WP_028979523.1 and WP_037575777.1 | -
GLCMAN600b_e: Hydrolysis of glucomannan (extracellular) | 99 H2O + Glucomannan (n=600 repeat units, glc beta-1,4 man) → 100 Glucomannan (n=6 repeat units, glc beta-1,4 man) | extracellular space | - | WP_028979523.1 and WP_037575777.1 | -
GLCMAN600c_e: Hydrolysis of glucomannan (extracellular) | 124 H2O + Glucomannan (n=600 repeat units, glc beta-1,4 man) → 75 Glucomannan (n=4 repeat units, glc beta-1,4 man) + 50 Glucomannan (n=6 repeat units, glc beta-1,4 man) | extracellular space | - | WP_028979523.1 and WP_037575777.1 | -
MANA3: Mannase | H2O + Mannotetraose → D-Mannose + Mannotriose (beta-1,4) | cytosol | - | WP_037575725.1 | -
MANA2: Mannase | H2O + Mannotriose (beta-1,4) → D-Mannose + Mannobiose (beta-1,4) | cytosol | - | WP_037575725.1 | -
MANA1: Mannase | H2O + Mannobiose (beta-1,4) → 2 D-Mannose | cytosol | - | WP_037575725.1 | -